Organism: Flammeovirga agarivorans. Proteins placed by automatic annotation (unreviewed entries).

Sub-pathway: IMP from hypoxanthine
Step 1 of 1: hypoxanthine phosphoribosyltransferase (EC 2.4.2.8). Genes: hpt (HGP29_03465, A0A7X8SHC6)
  IMP + diphosphate = hypoxanthine + 5-phospho-alpha-D-ribose 1-diphosphate [RHEA:17973]
  GMP + diphosphate = guanine + 5-phospho-alpha-D-ribose 1-diphosphate [RHEA:25424]

Pathway: IMP biosynthesis via salvage pathway (purine metabolism) in Flammeovirga agarivorans.
